One subsystem of EMBL GEMs Echinicola vietnamensis DSM 17526, a genome-scale metabolic model of Echinicola vietnamensis DSM 17526: 3 reactions and 3 genes.
The model file names no subsystems; reactions are grouped by the subsystem or pathway that their identifiers have in BiGG, VMH, KEGG or MetaCyc, so a group may be only a fragment of its pathway.

reaction | equation | compartment | EC | gene rule | PMID
DCMP deaminase | DCMP + H+ + H2O ⇌ DUMP + Ammonium | cytosol | 3.5.4.12 | WP_015264272.1 or WP_041739880.1 | -
ITP:cytidine 5'-phosphotransferase | Cytidine + ITP → CMP + H+ + IDP | cytosol | 2.7.1.48 | WP_015265016.1 | -
Uridine kinase (ITP:Uridine) | ITP + Uridine → H+ + IDP + UMP | cytosol | 2.7.1.48 | WP_015265016.1 | -

Subsystem: Pyrimidine metabolism